Pathway: Histidine metabolism - Actinobacillus indolicus
KEGG pathway aio00340
Organism: Actinobacillus indolicus (Prokaryotes > Bacteria > other Gammaproteobacteria > Actinobacillus)
The steps and any description are KEGG's general ones. This genome's genes are matched to them by orthology.
Class: Metabolism > Amino acid metabolism

Histidine biosynthesis, PRPP => histidine (module M00026, complete in this genome):
(1) 5-Phospho-alpha-D-ribose 1-diphosphate <=> 1-(5-Phospho-D-ribosyl)-ATP. 1-(5-Phospho-D-ribosyl)-ATP + Diphosphate <=> ATP + 5-Phospho-alpha-D-ribose 1-diphosphate (R01071, EC 2.4.2.17). Catalysed by ATP phosphoribosyltransferase: hisG (EXH44_07835).
(2) 1-(5-Phospho-D-ribosyl)-ATP => Phosphoribosyl-AMP. 1-(5-Phospho-D-ribosyl)-ATP + H2O <=> Phosphoribosyl-AMP + Diphosphate (R04035, EC 3.6.1.31). Catalysed by phosphoribosyl-AMP cyclohydrolase / phosphoribosyl-ATP pyrophosphohydrolase: EXH44_07890.
(3) Phosphoribosyl-AMP => 5-(5-Phospho-D-ribosylaminoformimino)-1-(5-phosphoribosyl)-imidazole-4-carboxamide. Phosphoribosyl-AMP + H2O <=> 5-(5-Phospho-D-ribosylaminoformimino)-1-(5-phosphoribosyl)-imidazole-4-carboxamide (R04037, EC 3.5.4.19). Catalysed by phosphoribosyl-AMP cyclohydrolase / phosphoribosyl-ATP pyrophosphohydrolase: EXH44_07890.
(4) 5-(5-Phospho-D-ribosylaminoformimino)-1-(5-phosphoribosyl)-imidazole-4-carboxamide <=> N-(5'-Phospho-D-1'-ribulosylformimino)-5-amino-1-(5''-phospho-D-ribosyl)-4-imidazolecarboxamide (R04640, EC 5.3.1.16). Catalysed by phosphoribosylformimino-5-aminoimidazole carboxamide ribotide isomerase: hisA (EXH44_07880).
(5) N-(5'-Phospho-D-1'-ribulosylformimino)-5-amino-1-(5''-phospho-D-ribosyl)-4-imidazolecarboxamide => D-erythro-1-(Imidazol-4-yl)glycerol 3-phosphate. N-(5'-Phospho-D-1'-ribulosylformimino)-5-amino-1-(5''-phospho-D-ribosyl)-4-imidazolecarboxamide + L-Glutamine <=> D-erythro-1-(Imidazol-4-yl)glycerol 3-phosphate + 1-(5'-Phosphoribosyl)-5-amino-4-imidazolecarboxamide + L-Glutamate (R04558, EC 4.3.2.10). Catalysed by imidazole glycerol-phosphate synthase subunit HisF: hisF (EXH44_07885); imidazole glycerol-phosphate synthase subunit HisH: hisH (EXH44_07875).
(6) D-erythro-1-(Imidazol-4-yl)glycerol 3-phosphate => 3-(Imidazol-4-yl)-2-oxopropyl phosphate. D-erythro-1-(Imidazol-4-yl)glycerol 3-phosphate <=> 3-(Imidazol-4-yl)-2-oxopropyl phosphate + H2O (R03457, EC 4.2.1.19). Catalysed by imidazoleglycerol-phosphate dehydratase / histidinol-phosphatase: hisB (EXH44_07855).
(7) 3-(Imidazol-4-yl)-2-oxopropyl phosphate <=> L-Histidinol phosphate. L-Histidinol phosphate + 2-Oxoglutarate <=> 3-(Imidazol-4-yl)-2-oxopropyl phosphate + L-Glutamate (R03243, EC 2.6.1.9). Catalysed by histidinol-phosphate aminotransferase: hisC (EXH44_07845), EXH44_00495.
(8) L-Histidinol phosphate => L-Histidinol. L-Histidinol phosphate + H2O <=> L-Histidinol + Orthophosphate (R03013, EC 3.1.3.15). Catalysed by imidazoleglycerol-phosphate dehydratase / histidinol-phosphatase: hisB.
(9) L-Histidinol => L-Histidinal. L-Histidinol + NAD+ <=> L-Histidinal + NADH + H+ (R03012, EC 1.1.1.23). Catalysed by histidinol dehydrogenase: hisD (EXH44_07840).
(10) L-Histidinal => L-Histidine. L-Histidinal + H2O + NAD+ <=> L-Histidine + NADH + H+ (R01163, EC 1.1.1.23). Catalysed by histidinol dehydrogenase: hisD.

Modules complete in this genome:
  Histidine biosynthesis, PRPP => histidine (M00026)
